Glutamate degradation

Organism: Oryza barthii
Source: Plant Reactome R-OBA-1119458; GO: GABA shunt (GO:0006540)

Inferred computationally, by protein orthology, from the curated rice pathway; names of forms and residue numbers follow that pathway's proteins.

Part of: Amino acid catabolism

Steps in order:

Step 1. Formation of GABA
Reaction: L-Glu -> CO2 + GABA
Takes place in: cytosol
Catalyst: GAD, glutamate decarboxylase activity (EC 4.1.1.15)
Where:
  L-Glu = L-glutamate(1-)
  GABA = gamma-aminobutyric acid zwitterion
  GAD = any of OBART08G17510, OBART03G32190, OBART03G09750, OBART04G14200
Next: step 2

Step 2. Formation of succinic semialdehyde
Reaction: GABA + PYR -> L-Ala + SUCCSA
Takes place in: mitochondrial matrix
Catalyst: GABA-T [mitochondrion], 4-aminobutyrate:pyruvate transaminase activity (EC 2.6.1.96)
Where:
  PYR = pyruvate
  L-Ala = L-alanine zwitterion
  SUCCSA = 4-oxobutanoate
  GABA-T = any of OBART04G25650, OBART08G06010
Next: step 3

Step 3. Formation of succinate
Reaction: H2O + NAD+ [mitochondrial matrix] + SUCCSA [mitochondrial matrix] -> SUCCA [mitochondrial matrix] + NADH [mitochondrial matrix]
Catalyst: OBART02G05590 [mitochondrion], succinate-semialdehyde dehydrogenase (NAD+) activity (EC 1.2.1.24)
Where:
  SUCCA = succinate(2-)

Genes (7): OBART02G05590, OBART03G09750, OBART03G32190, OBART04G14200, OBART04G25650, OBART08G06010, OBART08G17510